Organism: Rattus norvegicus
Source: TargetScanHuman 8.0
Method: default predictions from seed matches in 3' UTRs; a lower score predicts stronger repression; sites lie in this species' sequence aligned to the human 3' UTR, and genes are matched by the human symbol

Cumulative weighted context++ score -0.4 or lower (7):
Iscu, Sema3g, Ankrd34a, Klf7, Elfn2, C6orf136, Gpd1l

Score from -0.4 to -0.2 (16):
- Prkn (parkin RBR E3 ubiquitin protein ligase)
- Syngap1 (synaptic Ras GTPase activating protein 1)
- Mef2a (myocyte enhancer factor 2a)
- Septin8 (septin 8)
- Cdip1 (cell death-inducing p53 target 1)
- Mdga1 (MAM domain containing glycosylphosphatidylinositol anchor 1)
- Ptgr3 (prostaglandin reductase 3)
- Stxbp1 (syntaxin binding protein 1)
- Bdnf (brain-derived neurotrophic factor)
- Kmt2d (lysine methyltransferase 2D)
- Pptc7 (protein phosphatase targeting COQ7)
- Cpeb2 (cytoplasmic polyadenylation element binding protein 2)
- Mid1ip1 (MID1 interacting protein 1)
- Hif3a (hypoxia inducible factor 3 subunit alpha)
- Adcy9 (adenylate cyclase 9)
- Ccdc97 (coiled-coil domain containing 97)

Score weaker than -0.2, or not scored (6):
- Nfix (nuclear factor I X)
- Neurod2 (neuronal differentiation 2)
- Efna3 (ephrin A3)
- Tet2 (tet methylcytosine dioxygenase 2)
- Atg7 (autophagy related 7)
- Coxfa4 (cytochrome c oxidase associated subunit FA4)

microRNA family: miR-210-3p (seed UGUGCGU)
Members: rno-miR-210-3p CUGUGCGUGUGACAGCGGCUGA
